Glycerophospholipid metabolism in Xanthomonas albilineans GPE PC73

Class: Membrane lipid metabolism. Proteins placed by automatic annotation (unreviewed entries).

Member: glycerol-3-phosphate dehydrogenase [NAD(P)(+)] (EC 1.1.1.94); glycerol-3-phosphate dehydrogenase (NAD(+)) (EC 1.1.1.8). Genes: gpsA (XALc_3078, D2UGP4)
  sn-glycerol 3-phosphate + NAD(+) = dihydroxyacetone phosphate + NADH + H(+) [RHEA:11092]
  sn-glycerol 3-phosphate + NADP(+) = dihydroxyacetone phosphate + NADPH + H(+) [RHEA:11096]
